Isopentenyl diphosphate biosynthesis via DXP pathway in Tanticharoenia sakaeratensis NBRC 103193

Class: Isoprenoid biosynthesis. Proteins placed by automatic annotation (unreviewed entries).

Sub-pathway: isopentenyl diphosphate from 1-deoxy-D-xylulose 5-phosphate
Step 1 of 6: 1-deoxy-D-xylulose-5-phosphate reductoisomerase (EC 1.1.1.267). Genes: dxr (Tasa_017_154, A0A0D6MLG9)
  2-C-methyl-D-erythritol 4-phosphate + NADP(+) = 1-deoxy-D-xylulose 5-phosphate + NADPH + H(+) [RHEA:13717]
Step 3 of 6: 4-(cytidine 5'-diphospho)-2-C-methyl-D-erythritol kinase (EC 2.7.1.148). Genes: ispE (Tasa_025_021, A0A0D6MMD6)
  4-CDP-2-C-methyl-D-erythritol + ATP = 4-CDP-2-C-methyl-D-erythritol 2-phosphate + ADP + H(+) [RHEA:18437]
Step 4 of 6: 2-C-methyl-D-erythritol 2,4-cyclodiphosphate synthase (EC 4.6.1.12); 2-C-methyl-D-erythritol 4-phosphate cytidylyltransferase (EC 2.7.7.60). Genes: ispDF (Tasa_004_125, A0A0D6MHX0)
  4-CDP-2-C-methyl-D-erythritol 2-phosphate = 2-C-methyl-D-erythritol 2,4-cyclic diphosphate + CMP [RHEA:23864]
  2-C-methyl-D-erythritol 4-phosphate + CTP + H(+) = 4-CDP-2-C-methyl-D-erythritol + diphosphate [RHEA:13429]
Step 5 of 6: (E)-4-hydroxy-3-methylbut-2-enyl-diphosphate synthase (flavodoxin) (EC 1.17.7.3). Genes: ispG (Tasa_034_046, A0A0D6MMQ8)
  (2E)-4-hydroxy-3-methylbut-2-enyl diphosphate + oxidized [flavodoxin] + H2O + 2 H(+) = 2-C-methyl-D-erythritol 2,4-cyclic diphosphate + reduced [flavodoxin] [RHEA:43604]
Step 6 of 6: 4-hydroxy-3-methylbut-2-enyl diphosphate reductase (EC 1.17.7.4). Genes: ispH (Tasa_038_134, A0A0D6MPD0)
  dimethylallyl diphosphate + 2 oxidized [2Fe-2S]-[ferredoxin] + H2O = (2E)-4-hydroxy-3-methylbut-2-enyl diphosphate + 2 reduced [2Fe-2S]-[ferredoxin] + 2 H(+) [RHEA:24825]
  isopentenyl diphosphate + 2 oxidized [2Fe-2S]-[ferredoxin] + H2O = (2E)-4-hydroxy-3-methylbut-2-enyl diphosphate + 2 reduced [2Fe-2S]-[ferredoxin] + 2 H(+) [RHEA:24488]
